Pathway: Cornified envelope formation - Amyelois transitella (navel orangeworm)
KEGG pathway atra04382
Organism: Amyelois transitella (navel orangeworm) (Eukaryotes > Animals > Insects > Lepidoptera)
Projected from a reference pathway through KEGG orthologs, so not all of it need apply to this organism.
Only part of this genome's gene assignments is listed here.
Class: Organismal Systems > Development and regeneration

[Genes]
  GlcT (106135934): ceramide glucosyltransferase [K00720; EC 2.4.1.80]
  106131369: glucosylceramidase [K01201; EC 3.2.1.45]
  Fur1 (106129677): furin [K01349; EC 3.4.21.75]
  Pp2A-29B (106130785): serine/threonine-protein phosphatase 2A regulatory subunit A [K03456]
  tws (106133036): serine/threonine-protein phosphatase 2A regulatory subunit B [K04354]
  mts (106143417): serine/threonine-protein phosphatase 2A catalytic subunit [K04382; EC 3.1.3.16]
  Kdsr (106135735): 3-dehydrosphinganine reductase [K04708; EC 1.1.1.102]
  LanA (106129521): laminin, alpha 3/5 [K06240]
  106129996: prostasin [K08664; EC 3.4.21.-]
  Fatp3 (106138008): long-chain fatty acid transport protein 1 isoform X1 [K08745; EC 6.2.1.-]
  106130175: elongation of very long chain fatty acids protein 7 [K10249; EC 2.3.1.199]
  106142847: elongation of very long chain fatty acids protein 4 [K10249; EC 2.3.1.199]
  shot (106135826): dystonin [K10382]
  106136980: serine/threonine-protein phosphatase 2A regulatory subunit B'' subunit beta [K11583]
  106132370: non-lysosomal glucosylceramidase [K17108; EC 3.2.1.45]
  Liprin-gamma (106141221): kazrin [K28344]
